Lipoprotein biosynthesis (signal peptide cleavage) in Borreliella lanei

Class: Protein modification. Proteins placed by automatic annotation (unreviewed entries).

Other members. Genes: lspA (HNQ06_000368, A0A7W9ZAI0)
